Galactose metabolism - Dyella telluris
KEGG pathway dtl00052
Organism: Dyella telluris (Prokaryotes > Bacteria > other Gammaproteobacteria > Dyella)
The steps and any description are KEGG's general ones. This genome's genes are matched to them by orthology.
Class: Metabolism > Carbohydrate metabolism

Galactonate degradation, De Ley-Doudoroff pathway, galactonate => glycerate-3P (module M00552, complete in this genome):
1. D-Galactonate => 2-Dehydro-3-deoxy-D-galactonate. D-Galactonate <=> 2-Dehydro-3-deoxy-D-galactonate + H2O (R03033, EC 4.2.1.6). Catalysed by galactonate dehydratase: dgoD (H8F01_11445), dgoD (H8F01_20800).
2. 2-Dehydro-3-deoxy-D-galactonate => 2-Dehydro-3-deoxy-6-phospho-D-galactonate. ATP + 2-Dehydro-3-deoxy-D-galactonate <=> ADP + 2-Dehydro-3-deoxy-6-phospho-D-galactonate (R03387, EC 2.7.1.58). Catalysed by 2-dehydro-3-deoxygalactonokinase: H8F01_11455.
3. 2-Dehydro-3-deoxy-6-phospho-D-galactonate => D-Glyceraldehyde 3-phosphate. 2-Dehydro-3-deoxy-6-phospho-D-galactonate <=> Pyruvate + D-Glyceraldehyde 3-phosphate (R01064, EC 4.1.2.21). Catalysed by 2-dehydro-3-deoxyphosphogalactonate aldolase: H8F01_11450.
4. D-Glyceraldehyde 3-phosphate => 3-Phospho-D-glyceroyl phosphate. D-Glyceraldehyde 3-phosphate + Orthophosphate + NAD+ <=> 3-Phospho-D-glyceroyl phosphate + NADH + H+ (R01061, EC 1.2.1.12). Catalysed by glyceraldehyde 3-phosphate dehydrogenase (phosphorylating): gap (H8F01_06455).
5. 3-Phospho-D-glyceroyl phosphate => 3-Phospho-D-glycerate. ATP + 3-Phospho-D-glycerate <=> ADP + 3-Phospho-D-glyceroyl phosphate (R01512, EC 2.7.2.3). Catalysed by phosphoglycerate kinase: H8F01_06400.

Galactose degradation, Leloir pathway, galactose => alpha-D-glucose-1P (module M00632, partly present):
1. D-Galactose <=> alpha-D-Galactose (R10619, EC 5.1.3.3). Catalysed by aldose 1-epimerase: H8F01_10750, H8F01_11465, H8F01_19650.
2. alpha-D-Galactose => alpha-D-Galactose 1-phosphate. Reaction R01092. No gene is listed for this step.
3. alpha-D-Galactose 1-phosphate + UDP-glucose <=> UDP-alpha-D-galactose + D-Glucose 1-phosphate. Reaction R00955. No gene is listed for this step.
4. UDP-alpha-D-galactose <=> UDP-glucose. UDP-glucose <=> UDP-alpha-D-galactose (R00291, EC 5.1.3.2). Catalysed by UDP-glucose 4-epimerase: galE (H8F01_00180), galE (H8F01_18690).

Further reactions:
* D-Tagatose 6-phosphate <=> D-Tagatose 1,6-bisphosphate. D-Tagatose 6-phosphate + ATP <=> D-Tagatose 1,6-bisphosphate + ADP (R03236, EC 2.7.1.11, 2.7.1.144). Catalysed by tagatose 6-phosphate kinase: H8F01_16275; ATP-dependent phosphofructokinase / diphosphate-dependent phosphofructokinase: H8F01_07375.
* alpha-D-Glucose <=> alpha-D-Glucose 6-phosphate. ATP + alpha-D-Glucose <=> ADP + alpha-D-Glucose 6-phosphate (R01786, EC 2.7.1.2). Catalysed by glucokinase: H8F01_03190, glk (H8F01_08845), glk (H8F01_11015), glk (H8F01_11060), H8F01_19705.
* alpha-D-Galactosyl-(1->3)-1D-myo-inositol <=> D-Galactose + myo-Inositol. alpha-D-Galactosyl-(1->3)-1D-myo-inositol + H2O <=> myo-Inositol + D-Galactose (R01194, EC 3.2.1.22). Catalysed by alpha-galactosidase: H8F01_16350, H8F01_19615, H8F01_19635.
* Raffinose => Sucrose. Raffinose + H2O <=> D-Galactose + Sucrose (R01103, EC 3.2.1.22). Catalysed by alpha-galactosidase: H8F01_16350, H8F01_19615, H8F01_19635.
* Sucrose => D-Glucose + D-Fructose. Sucrose + H2O <=> D-Fructose + D-Glucose (R00801, EC 3.2.1.20). Catalysed by alpha-glucosidase: H8F01_07690, H8F01_07705.
* Melibiose => D-Galactose + D-Glucose. Melibiose + H2O <=> D-Galactose + D-Glucose (R01101, EC 3.2.1.22). Catalysed by alpha-galactosidase: H8F01_16350, H8F01_19615, H8F01_19635.
* Stachyose => D-Galactose + Raffinose. Stachyose + H2O <=> Raffinose + D-Galactose (R03634, EC 3.2.1.22). Catalysed by alpha-galactosidase: H8F01_16350, H8F01_19615, H8F01_19635.
* D-Gal alpha 1->6D-Gal alpha 1->6D-Glucose => Melibiose + D-Galactose. D-Gal alpha 1->6D-Gal alpha 1->6D-Glucose + H2O <=> D-Galactose + Melibiose (R05549, EC 3.2.1.22). Catalysed by alpha-galactosidase: H8F01_16350, H8F01_19615, H8F01_19635.
* D-Glucose 1-phosphate <=> UDP-glucose. UTP + D-Glucose 1-phosphate <=> Diphosphate + UDP-glucose (R00289, EC 2.7.7.9). Catalysed by UTP--glucose-1-phosphate uridylyltransferase: galU (H8F01_18115).
* D-Glucose 1-phosphate <=> alpha-D-Glucose 6-phosphate (R00959, EC 5.4.2.2). Catalysed by phosphoglucomutase: H8F01_21005; phosphomannomutase / phosphoglucomutase: H8F01_06265, H8F01_10585.
* 3-beta-D-Galactosyl-sn-glycerol <=> Glycerol + D-Galactose. 3-beta-D-Galactosyl-sn-glycerol + H2O <=> D-Galactose + Glycerol (R01104, EC 3.2.1.22). Catalysed by alpha-galactosidase: H8F01_16350, H8F01_19615, H8F01_19635.
* Epimelibiose <=> D-Mannose + D-Galactose. Epimelibiose + H2O <=> D-Mannose + D-Galactose (R01329, EC 3.2.1.22). Catalysed by alpha-galactosidase: H8F01_16350, H8F01_19615, H8F01_19635.
* Melibiitol <=> D-Sorbitol + D-Galactose. Melibiitol + H2O <=> D-Sorbitol + D-Galactose (R02926, EC 3.2.1.22). Catalysed by alpha-galactosidase: H8F01_16350, H8F01_19615, H8F01_19635.
* D-Galactosamine 6-phosphate => D-Tagatose 6-phosphate. D-Galactosamine 6-phosphate + H2O <=> D-Tagatose 6-phosphate + Ammonia (R08365, EC 3.5.99.-). Catalysed by D-galactosamine 6-phosphate deaminase/isomerase: H8F01_16265.

Modules complete in this genome:
* Galactonate degradation, De Ley-Doudoroff pathway, galactonate => glycerate-3P (M00552)
